Chlorella Ohadii GEM (fayazsoleymani/c_ohadii_GEM): glycolysis II (from fructose 6-phosphate)
Organism: Chlorella ohadii
10 reactions and 15 genes.
The model file names no subsystems; reactions are grouped by the subsystem or pathway that their identifiers have in BiGG, VMH, KEGG or MetaCyc, so a group may be only a fragment of its pathway.

reaction | equation | compartment | EC | gene rule | PMID
deoxyadenosine deaminase | H2O [cytoplasm] + H+ [cytoplasm] + 2'-deoxyadenosine [cytoplasm] + 5.45536e-05 prot_KAI7840714.1 [0] => ammonium [cytoplasm] + 2'-deoxyinosine [cytoplasm] | several | 3.5.4.4 | KAI7843495.1 | -
shikimate kinase | ATP + shikimate => ADP + H+ + shikimate 3-phosphate | mitochondrion | 2.7.1.71 | KAI7842376.1 | -
ferredoxin-thioredoxin reductase | 2 Reduced-ferredoxins + 2 H+ + Ox-Thioredoxin => 2 Oxidized-ferredoxins + Red-Thioredoxin | thylakoidPlastid | 1.8.7.2 | KAI7841905.1 | -
UDP reductase | Red-Thioredoxin + UDP => dUDP + Ox-Thioredoxin + H2O | cytoplasm | 1.17.4.1 | KAI7841796.1 or KAI7846233.1 or KAI7846232.1 or KAI7836306.1 | -
3-dehydroquinate synthase | 3-deoxy-D-arabino-heptulosonate 7-phosphate [chloroplast] + 0.000465255 prot_KAI7843526.1 [0] => phosphate [chloroplast] + 3-dehydroquinate [chloroplast] | several | 4.2.3.4 | KAI7844906.1 | -
glycerol-3-phosphate dehydrogenase_mitochondrion | H+ + NADH-P-OR-NOP + glycerone phosphate => NAD-P-OR-NOP + sn-glycerol 3-phosphate | mitochondrion | 1.1.1.94 | KAI7838019.1 or KAI7837256.1 | -
alpha-glucosidase_endoplasmicReticulum | H2O + MALTOSE => 2 Glucopyranose | endoplasmicReticulum | 3.2.1.20 | KAI7835549.1 or KAI7837976.1 or KAI7842556.1 | -
triosephosphate isomerase;D-glyceraldehyde-3-phosphate aldose-ketose-isomerase;triose phosphate isomerase;triose-phosphate isomerase_cytoplasm | D-glyceraldehyde 3-phosphate => glycerone phosphate | cytoplasm | - | KAI7844482.1 or KAI7844483.1 | -
tRXN_HISTIDINOL_ch_mi | histidinol [chloroplast] => histidinol [mitochondrion] | several | - | - | -
tRXN_Pi_ex_mi | phosphate [extracellular] => phosphate [mitochondrion] | several | - | - | -